# Phytohormone action > abscisic acid > biosynthesis

Organism: Zoysia japonica ssp. nagirizaki
Source: MapMan bin assignment (PLAZA 5.0)

Phytohormone action > abscisic acid > biosynthesis > zeaxanthin epoxidase (ABA1) (1):
- Zjn_sc00058.1.g01370.1.sm.mkhc

Phytohormone action > abscisic acid > biosynthesis > neoxanthin synthase (ABA4) (2):
Zjn_sc00043.1.g00080.1.sm.mkhc, Zjn_sc00005.1.g07040.1.sm.mkhc

Phytohormone action > abscisic acid > biosynthesis > neoxanthin biosynthesis cofactor (NXD1) (2):
- Zjn_sc00086.1.g00750.1.sm.mkhc
- Zjn_sc00086.1.g00760.1.sm.mkhc

Phytohormone action > abscisic acid > biosynthesis > neoxanthin cleavage protein (5):
- Zjn_sc00019.1.g03260.1.am.mk
- Zjn_sc00065.1.g01090.1.am.mk
- Zjn_sc00088.1.g01080.1.sm.mk
- Zjn_sc00105.1.g00930.1.am.mk
- Zjn_sc07409.1.g00010.1.am.mk

Phytohormone action > abscisic acid > biosynthesis > xanthoxin oxidase (ABA2) (2):
- Zjn_sc00013.1.g08010.1.am.mk
- Zjn_sc00014.1.g08140.1.am.mk

Phytohormone action > abscisic acid > biosynthesis > abscisic aldehyde oxidase (3):
Zjn_sc00014.1.g06920.1.sm.mkhc, Zjn_sc00030.1.g03370.1.sm.mkhc, Zjn_sc00013.1.g06690.1.sm.mkhc

Identifier: 11.1.1
Parent bin: Phytohormone action > abscisic acid
Child terms with annotated genes: Phytohormone action > abscisic acid > biosynthesis > zeaxanthin epoxidase (ABA1) (1); Phytohormone action > abscisic acid > biosynthesis > neoxanthin synthase (ABA4) (2); Phytohormone action > abscisic acid > biosynthesis > neoxanthin biosynthesis cofactor (NXD1) (2); Phytohormone action > abscisic acid > biosynthesis > neoxanthin cleavage protein (5); Phytohormone action > abscisic acid > biosynthesis > xanthoxin oxidase (ABA2) (2); Phytohormone action > abscisic acid > biosynthesis > abscisic aldehyde oxidase (3)
